Pathway: O-Antigen repeat unit biosynthesis - Paenibacillus polygoni
KEGG pathway ppog00542
Organism: Paenibacillus polygoni (Prokaryotes > Bacteria > Bacilli > Paenibacillus)
Derived from the reference map by orthology, which does not show that the pathway is active here.
Class: Metabolism > Glycan biosynthesis and metabolism

[Genes]
- QPK24_21775: MraY family glycosyltransferase [K02851; EC 2.7.8.33, 2.7.8.35]
